A KEGG organism pathway
Organism: Metarhizium robertsii (Eukaryotes > Fungi > Ascomycetes > Sordariomycetes)
Projected from a reference pathway through KEGG orthologs, so not all of it need apply to this organism.

Interactions and regulation (reference wiring, genes placed by orthology)
MAA_11402 [VPS45] binds MAA_02804 [RBSN].
MAA_05487 [CHMP5] binds MAA_04951 [VPS4]/MAA_06109 [VPS4].
MAA_04951 [VPS4]/MAA_06109 [VPS4] binds MAA_09006 [VTA1].
MAA_02722 [CHMP7] binds MAA_03023 [CHMP4A_B].
MAA_03023 [CHMP4A_B] binds MAA_08318 [PDCD6IP].
MAA_08785 [CHMP1] binds the complex of MAA_04951 [VPS4]/MAA_06109 [VPS4] + MAA_09006 [VTA1].
MAA_02152 [HGS] binds MAA_02275 [STAM].

Genes
MAA_08044: Small GTPase superfamily, ARF type [K07941]
MAA_04911: phosphatidylinositol-4-phosphate 5-Kinase [K00889; EC 2.7.1.68]
MAA_01129: Phospholipase
MAA_05583: phospholipase D1 [K01115; EC 3.1.4.4]
MAA_03365: clathrin heavy chain-like protein [K04646]
MAA_01691: adaptor protein complex alpha-adaptin subunit [K11824]
MAA_06463: AP-2 adaptor complex, beta-adaptin subunit [K11825]
MAA_04992: adaptor protein complex AP-2, medium chain [K11826]
MAA_06488: Adaptor protein complex, sigma subunit [K11827]
MAA_05634: Src like protein [K12562]
MAA_02279: Epsin-lik [K12471]
MAA_05235: epsin-3 [K12471]
MAA_08830: UBA/TS-N domain-containing protein [K12472]
MAA_04855: SPG20 protein [K19366]
MAA_00029: HECT-domain-containing protein [K10591; EC 2.3.2.26]
MAA_01724: Zinc finger, TRAF-type [K03175; EC 2.3.2.27]
MAA_03848: evh1 [K23612]
MAA_08046: actin-related protein 2 [K17260]
MAA_02630: Actin-like protein 3 [K18584]
MAA_04112: actin related protein 2/3 complex subunit [K05757]
MAA_04339: Arp2/3 complex [K05758]
MAA_10288: ARP2/3 complex, p21-Arc subunit [K05756]
MAA_09296: ARP23 complex 20kDa subunit [K05755]
MAA_01689: ARP2/3 complex 16kDa subunit (p16-Arc) [K05754]
MAA_00656: hsp70 family protein [K03283]
MAA_07707: heat shock protein 70 [K03283]
MAA_02198: 2-oxoisovalerate dehydrogenase beta subunit [K10364]
MAA_07232: hypothetical protein [K10365]
MAA_01739: MJ0936 family phosphodiesterase [K18467]
MAA_04012: vacuolar protein sorting-associated protein 26 [K18466]
MAA_00293: vacuolar sorting protein [K18468]
MAA_10362: Phox like protein [K17918]
MAA_02151: ubiquitin carboxyl-terminal hydrolase 2 [K11839; EC 3.4.19.12]
MAA_04953: Mov34/MPN/PAD-1 [K11866; EC 3.4.19.12]
MAA_01489: small GTPase of the Rab/Ypt family [K07897; EC 3.6.5.2]
MAA_02152: VHS domain-containing protein [K12182]
MAA_02275: SH3 domain protein [K04705]
MAA_00342: Ubiquitin E2 variant [K12183]
MAA_05184: Vacuolar protein sorting-associated, VPS28 [K12184]
MAA_02498: ESCRT-2 complex, Snf8 [K12188]
MAA_06295: EAP30/Vps36 family protein [K12190]
MAA_02213: ESCRT-II complex, vps25 subunit [K12189]
MAA_02654: Snf7 family protein [K12195]
MAA_03023: Snf7 family protein [K12194]
MAA_02608: vacuolar protein-sorting-associated protein [K12193]
MAA_02722: Snf7 family protein [K15053]
MAA_04951: vacuolar protein sorting-associated protein VPS4 [K12196]
MAA_06109: vacuolar protein sorting-associated protein VPS4 [K12196]
MAA_09006: hypothetical protein [K12199]
MAA_08785: vacuolar protein-sorting-associated protein 46 [K12197]
MAA_05487: Snf7 protein [K12198]
MAA_06489: Increased sodium tolerance protein 1 [K19476]
MAA_08318: pH-response regulator protein palA/RIM20 [K12200]
MAA_04723: vacuolar sorting protein [K17917]
MAA_05388: Small GTPase superfamily, Rho type [K04513]
MAA_00760: secretion-related small GTPase [K07888]
MAA_02804: zinc finger domain-containing protein [K12481]
MAA_11402: sec1 protein [K12479]
MAA_05264: sorting nexin [K17919]
MAA_06335: secretion-related GTPase [K07901]
MAA_05329: secretion-related small GTPase [K07904]
MAA_06482: kinesin [K10396; EC 5.6.1.3]
MAA_03565: Small GTPase superfamily, Rho type [K04393]
MAA_02108: Arf GTPase activating protein [K12486]
MAA_05679: ARF GTPase activator [K12488]
MAA_01239: zinc finger protein gcs1 [K12492]
MAA_06442: GTPase-activating protein [K12493]
MAA_02749: guanine nucleotide exchange factor for ADP ribosylation factor [K18442]
MAA_02705: cytohesin-2 [K18443]
MAA_04064: RAS-like GTPase, Rho2 subfamily [K07937]

The pathway described above: Endocytosis - Metarhizium robertsii
KEGG pathway maj04144
Class: Cellular Processes > Transport and catabolism
